CTP biosynthesis via de novo pathway in Dehalogenimonas alkenigignens

Class: Pyrimidine metabolism. Proteins placed by automatic annotation (unreviewed entries).

Sub-pathway: UDP from UMP (UMPK route)
Step 1 of 1: UMP kinase (EC 2.7.4.22). Genes: pyrH (DEALK_10610, A0A0W0GI68)
  UMP + ATP = UDP + ADP [RHEA:24400]

Sub-pathway: CTP from UDP
Step 2 of 2: CTP synthase (glutamine hydrolyzing) (EC 6.3.4.2). Genes: pyrG (DEALK_04150, A0A0W0GG80)
  UTP + L-glutamine + ATP + H2O = CTP + L-glutamate + ADP + phosphate + 2 H(+) [RHEA:26426]
  L-glutamine + H2O = L-glutamate + NH4(+) [RHEA:15889]
  UTP + NH4(+) + ATP = CTP + ADP + phosphate + 2 H(+) [RHEA:16597]
